L-serine biosynthesis in Hymenobacter arizonensis

Class: Amino-acid biosynthesis. Proteins placed by automatic annotation (unreviewed entries).

Sub-pathway: L-serine from 3-phospho-D-glycerate
Step 1 of 3: phosphoglycerate dehydrogenase (EC 1.1.1.95); 2-oxoglutarate reductase (EC 1.1.1.399). Genes: SAMN04515668_3909 (A0A1I6AUD9)
  (2R)-3-phosphoglycerate + NAD(+) = 3-phosphooxypyruvate + NADH + H(+) [RHEA:12641]
  (R)-2-hydroxyglutarate + NAD(+) = 2-oxoglutarate + NADH + H(+) [RHEA:49612]
